L-leucine degradation in Sphaeroforma arctica JP610

Class: Amino-acid degradation. Proteins placed by automatic annotation (unreviewed entries).

Sub-pathway: (S)-3-hydroxy-3-methylglutaryl-CoA from 3-isovaleryl-CoA
Step 2 of 3: methylcrotonoyl-CoA carboxylase (EC 6.4.1.4). Genes: SARC_06301 (A0A0L0FXT5)
  3-methylbut-2-enoyl-CoA + hydrogencarbonate + ATP = 3-methyl-(2E)-glutaconyl-CoA + ADP + phosphate + H(+) [RHEA:13589]
